MEF2A: predicted functional interactions
Reactome functional interaction network. Organism: Homo sapiens.

- MEF2A has a predicted functional interaction (classifier score) with ATF7 (0.89), EP300 (0.88), MEF2B (0.92), MEF2D (0.98), SETX (0.89), THRA (0.89), XPO1 (0.89).